Organism: Jannaschia faecimaris. Proteins placed by automatic annotation (unreviewed entries).

Sub-pathway: CoA from (R)-pantothenate
Step 1 of 5: pantothenate kinase (EC 2.7.1.33). Genes: coaX (SAMN05444004_105124, A0A1H3PRD6)
  (R)-pantothenate + ATP = (R)-4'-phosphopantothenate + ADP + H(+) [RHEA:16373]
Step 3 of 5: phosphopantothenoylcysteine decarboxylase (EC 4.1.1.36); phosphopantothenate--cysteine ligase (CTP) (EC 6.3.2.5). Genes: coaBC (SAMN05444004_11479, A0A1H3T0A7)
  N-[(R)-4-phosphopantothenoyl]-L-cysteine + H(+) = (R)-4'-phosphopantetheine + CO2 [RHEA:16793]
  (R)-4'-phosphopantothenate + L-cysteine + CTP = N-[(R)-4-phosphopantothenoyl]-L-cysteine + CMP + diphosphate + H(+) [RHEA:19397]
Step 4 of 5: pantetheine-phosphate adenylyltransferase (EC 2.7.7.3). Genes: coaD (SAMN05444004_11228, A0A1H3SHH1)
  (R)-4'-phosphopantetheine + ATP + H(+) = 3'-dephospho-CoA + diphosphate [RHEA:19801]
Step 5 of 5: dephospho-CoA kinase (EC 2.7.1.24). Genes: coaE (SAMN05444004_101334, A0A1H3JH41)
  3'-dephospho-CoA + ATP = ADP + CoA + H(+) [RHEA:18245]

Pathway: coenzyme A biosynthesis (cofactor biosynthesis) in Jannaschia faecimaris.
